One subsystem of KBase model GCF_000300075.1, a genome-scale metabolic model of Candidatus Portiera aleyrodidarum BT-B-HRs: 15 reactions and 5 genes.
The model file names no subsystems; reactions are grouped by the subsystem or pathway that their identifiers have in BiGG, VMH, KEGG or MetaCyc, so a group may be only a fragment of its pathway.

1. uracil hydro-lyase (adding D-ribose 5-phosphate;pseudouridine-5'-phosphate-forming), EC 3.2.-.-, 4.2.1.70
   Uracil + ribose-5-phosphate => H2O + Pseudouridine 5'-phosphate  (cytosol)
   Genes: C530_RS00180 or (C530_RS00815 and C530_RS01400)
   KEGG R01055

2. hydrogen-carbonate:L-glutamine amido-ligase (ADP-forming, carbamate-phosphorylating), EC 6.3.5.5
   H2O + 2 ATP + L-Glutamine + H2CO3 => 2 ADP + Phosphate + L-Glutamate + 2 H+ + Carbamoylphosphate  (cytosol)
   Genes: C530_RS00930 and C530_RS00935
   KEGG R00575

3. (S)-Dihydroorotate amidohydrolase, EC 3.5.2.3
   H+ + N-Carbamoyl-L-aspartate => H2O + S-Dihydroorotate  (cytosol)
   KEGG R01993

4. (S)-dihydroorotate:fumarate oxidoreductase, EC 1.3.3.1, 1.3.98.1
   O2 + S-Dihydroorotate => H2O2 + Orotate  (cytosol)
   KEGG R01867

5. Orotidine-5'-phosphate:diphosphate phospho-alpha-D-ribosyl-transferase, EC 2.4.2.10
   PRPP + Orotate => PPi + H+ + Orotidylic acid  (cytosol)
   KEGG R01870

6. orotidine-5'-phosphate carboxy-lyase (UMP-forming), EC 4.1.1.23
   H+ + Orotidylic acid => CO2 + UMP  (cytosol)
   KEGG R00965

7. UTP:uridine 5'-phosphotransferase, EC 2.7.1.48
   UDP + H+ + UMP => UTP + Uridine  (cytosol)
   KEGG R00967

8. dTTP:uridine 5'-phosphotransferase, EC 2.7.1.48
   H+ + UMP + dTDP => Uridine + TTP  (cytosol)
   KEGG R02097

9. Uridine triphosphate pyrophosphohydrolase, EC 3.6.1.19, 3.6.1.8
   PPi + 2 H+ + UMP => H2O + UTP  (cytosol)
   KEGG R00662

10. ATP:UDP phosphotransferase, EC 2.7.4.6
   ATP + UDP => ADP + UTP  (cytosol)
   KEGG R00156

11. ATP:deoxyuridine 5'-phosphotransferase, EC 2.7.1.21
   ATP + Deoxyuridine => ADP + H+ + dUMP  (cytosol)
   KEGG R02099

12. 5,10-methylenetetrahydrofolate,NADPH:dUMP C-methyltransferase, EC 2.1.1.148
   5-10-Methylenetetrahydrofolate + dUMP + FADH2 => FAD + H+ + Tetrahydrofolate + dTMP  (cytosol)
   KEGG R06613

13. dCTP aminohydrolase (dUMP-forming), EC 3.5.4.30
   PPi + NH3 + H+ + dUMP => 2 H2O + dCTP  (cytosol)
   KEGG R07307

14. 5,10-Methylenetetrahydrofolate:dUMP C-methyltransferase, EC 2.1.1.45
   5-10-Methylenetetrahydrofolate + dUMP => dTMP + Dihydrofolate  (cytosol)
   KEGG R02101

15. CTP diphosphohydrolase (diphosphate-forming), EC 3.6.1.-, 3.6.1.65, 3.6.1.8
   PPi + CMP + 2 H+ => H2O + CTP  (cytosol)
   KEGG R00515

Subsystem: Pyrimidine metabolism